Riboflavin biosynthesis in Algoriphagus ornithinivorans

Class: Cofactor biosynthesis. Proteins placed by automatic annotation (unreviewed entries).

Sub-pathway: 2-hydroxy-3-oxobutyl phosphate from D-ribulose 5-phosphate
Step 1 of 1: 3,4-dihydroxy-2-butanone-4-phosphate synthase (EC 4.1.99.12); GTP cyclohydrolase II (EC 3.5.4.25). Genes: ribBA (SAMN04488519_11339, A0A1I5JPQ1)
  D-ribulose 5-phosphate = (2S)-2-hydroxy-3-oxobutyl phosphate + formate + H(+) [RHEA:18457]
  GTP + 4 H2O = 2,5-diamino-6-hydroxy-4-(5-phosphoribosylamino)-pyrimidine + formate + 2 phosphate + 3 H(+) [RHEA:23704]

Sub-pathway: 5-amino-6-(D-ribitylamino)uracil from GTP
Step 2 of 4: diaminohydroxyphosphoribosylaminopyrimidine deaminase (EC 3.5.4.26); 5-amino-6-(5-phosphoribosylamino)uracil reductase (EC 1.1.1.193). Genes: SAMN04488519_105139 (A0A1I5G0J0)
  2,5-diamino-6-hydroxy-4-(5-phosphoribosylamino)-pyrimidine + H2O + H(+) = 5-amino-6-(5-phospho-D-ribosylamino)uracil + NH4(+) [RHEA:21868]
  5-amino-6-(5-phospho-D-ribitylamino)uracil + NADP(+) = 5-amino-6-(5-phospho-D-ribosylamino)uracil + NADPH + H(+) [RHEA:17845]

Sub-pathway: riboflavin from 2-hydroxy-3-oxobutyl phosphate and 5-amino-6-(D-ribitylamino)uracil
Step 1 of 2: 6,7-dimethyl-8-ribityllumazine synthase (EC 2.5.1.78). Genes: ribH (SAMN04488519_10521, A0A1I5FT58)
  (2S)-2-hydroxy-3-oxobutyl phosphate + 5-amino-6-(D-ribitylamino)uracil = 6,7-dimethyl-8-(1-D-ribityl)lumazine + phosphate + 2 H2O + H(+) [RHEA:26152]
